Organism: Streptomyces bingchenggensis BCW-1. Proteins placed by automatic annotation (unreviewed entries).

Member: thymidylate synthase (EC 2.1.1.45). Genes: thyA (SBI_00558, D7C0I8)
  dUMP + (6R)-5,10-methylene-5,6,7,8-tetrahydrofolate = 7,8-dihydrofolate + dTMP [RHEA:12104]
Member: thymidylate synthase (FAD) (EC 2.1.1.148). Genes: thyX (SBI_03362, D7CAC6)
  dUMP + (6R)-5,10-methylene-5,6,7,8-tetrahydrofolate + NADPH + H(+) = dTMP + (6S)-5,6,7,8-tetrahydrofolate + NADP(+) [RHEA:29043]

Pathway: dTTP biosynthesis (pyrimidine metabolism) in Streptomyces bingchenggensis BCW-1.
